Polypeptide chain elongation in Desertihabitans brevis

Class: Protein biosynthesis. Proteins placed by automatic annotation (unreviewed entries).

Other members. Genes: efp (DT076_01450, A0A367Z1K6)
